A KEGG organism pathway
Organism: Sphingobacterium psychroaquaticum (Prokaryotes > Bacteria > Bacteroidota > Sphingobacterium)
Genes are placed on KEGG's reference pathway by orthology. The organism may not use every step.

[Genes]
  mutS (E2P86_15695): DNA mismatch repair protein MutS [K03555]
  E2P86_13070: DNA mismatch repair protein MutS [K03555]
  E2P86_13090: DNA mismatch repair protein MutS [K07456]
  E2P86_08420: endonuclease MutS2 [K07456]
  mutL (E2P86_17340): DNA mismatch repair endonuclease MutL [K03572]
  E2P86_06015: ATP-dependent DNA helicase [K03657; EC 5.6.2.4]
  xseA (E2P86_17390): exodeoxyribonuclease VII large subunit [K03601; EC 3.1.11.6]
  xseB (E2P86_17395): exodeoxyribonuclease VII small subunit [K03602; EC 3.1.11.6]
  recJ (E2P86_14630): single-stranded-DNA-specific exonuclease RecJ [K07462; EC 3.1.-.-]
  ssb (E2P86_16510): single-stranded DNA-binding protein [K03111]
  ssb (E2P86_06750): single-stranded DNA-binding protein [K03111]
  dnaE (E2P86_09085): DNA polymerase III subunit alpha [K02337; EC 2.7.7.7]
  dnaN (E2P86_00040): DNA polymerase III subunit beta [K02338; EC 2.7.7.7]
  E2P86_03535: DNA polymerase III subunit gamma/tau [K02343; EC 2.7.7.7]
  holA (E2P86_03875): DNA polymerase III subunit delta [K02340; EC 2.7.7.7]
  E2P86_00035: DNA polymerase III subunit delta' [K02341; EC 2.7.7.7]
  E2P86_01160: DNA polymerase III subunit epsilon [K02342; EC 2.7.7.7]
  E2P86_04300: 3'-5' exonuclease [K02342; EC 2.7.7.7]
  E2P86_09990: DNA polymerase III subunit epsilon [K02342; EC 2.7.7.7]
  E2P86_07740: 3'-5' exonuclease [K02342; EC 2.7.7.7]
  ligA (E2P86_10680): NAD-dependent DNA ligase LigA [K01972; EC 6.5.1.2]

The pathway described above: Mismatch repair - Sphingobacterium psychroaquaticum
KEGG pathway spsc03430
Class: Genetic Information Processing > Replication and repair
